Glycerol degradation via glycerol kinase pathway in Sanguibacter inulinus

Class: Polyol metabolism. Proteins placed by automatic annotation (unreviewed entries).

Sub-pathway: sn-glycerol 3-phosphate from glycerol
Step 1 of 1: glycerol kinase (EC 2.7.1.30). Genes: glpK (HZZ10_10680, A0A853EWF0)
  glycerol + ATP = sn-glycerol 3-phosphate + ADP + H(+) [RHEA:21644]
